KBase model GCF_000238995.1: Glycine, serine and threonine metabolism
Organism: Mycoplasma haemocanis str. Illinois
7 reactions and 1 gene.
The model file names no subsystems; reactions are grouped by the subsystem or pathway that their identifiers have in BiGG, VMH, KEGG or MetaCyc, so a group may be only a fragment of its pathway.

1. 5,10-Methylenetetrahydrofolate:glycine hydroxymethyltransferase, EC 2.1.2.1
   H2O + Glycine + 5-10-Methylenetetrahydrofolate <=> L-Serine + Tetrahydrofolate  (cytosol)
   Genes: MHC_RS00485

2. L-threonine ammonia-lyase (2-oxobutanoate-forming), EC 4.3.1.19
   L-Threonine => NH3 + 2-Oxobutyrate  (cytosol)

3. ATP:(R)-glycerate 3-phosphotransferase, EC 2.7.1.31
   ADP + H+ + 3-Phosphoglycerate => ATP + Glycerate  (cytosol)

4. ATP:L-aspartate 4-phosphotransferase, EC 2.7.2.4
   ATP + L-Aspartate => ADP + 4-Phospho-L-aspartate  (cytosol)

5. L-Aspartate-4-semialdehyde:NADP+ oxidoreductase (phosphorylating), EC 1.2.1.11
   NADPH + H+ + 4-Phospho-L-aspartate => NADP + Phosphate + L-Aspartate4-semialdehyde  (cytosol)

6. L-serine ammonia-lyase, EC 4.2.1.13, 4.3.1.17, 4.3.1.19
   NH3 + Pyruvate => L-Serine  (cytosol)

7. Succinyl-CoA:glycine C-succinyl-transferase(decarboxylating), EC 2.3.1.37
   Glycine + H+ + Succinyl-CoA => CoA + CO2 + 5-Aminolevulinate  (cytosol)